# External stimuli response > pathogen > pattern-triggered immunity (PTI) network > bacterial elicitor response

Organism: Acer truncatum
Source: MapMan bin assignment (PLAZA 5.0)

External stimuli response > pathogen > pattern-triggered immunity (PTI) network > bacterial elicitor response > FLS2-BAK1 flagellin receptor complex (8):
Atru.chr12.443, Atru.chr13.1888, Atru.chr3.3924, Atru.chr4.397, Atru.chr6.1440, Atru.chr6.929, Atru.chr6.930, Atru.chr8.1980

External stimuli response > pathogen > pattern-triggered immunity (PTI) network > bacterial elicitor response > protein kinase (BSK1) (2):
- Atru.chr13.157
- Atru.chr5.3503

External stimuli response > pathogen > pattern-triggered immunity (PTI) network > bacterial elicitor response > protein kinase (PCRK) (1):
- Atru.chr3.3925

Identifier: 26.9.1.1
Parent bin: External stimuli response > pathogen > pattern-triggered immunity (PTI) network
Child terms with annotated genes: External stimuli response > pathogen > pattern-triggered immunity (PTI) network > bacterial elicitor response > FLS2-BAK1 flagellin receptor complex (8); External stimuli response > pathogen > pattern-triggered immunity (PTI) network > bacterial elicitor response > protein kinase (BSK1) (2); External stimuli response > pathogen > pattern-triggered immunity (PTI) network > bacterial elicitor response > protein kinase (PCRK) (1)
